Pathway: DNA replication - Mycoplasma phocae
KEGG pathway mpho03030
Organism: Mycoplasma phocae (Prokaryotes > Bacteria > Mycoplasmatota > Metamycoplasma)
Genes are placed on KEGG's reference pathway by orthology. The organism may not use every step.
Class: Genetic Information Processing > Replication and repair

[Genes]
* DA803_02585: DNA polymerase III subunit alpha [K02337; EC 2.7.7.7]
* DA803_02975: DNA polymerase III alpha subunit [K03763; EC 2.7.7.7]
* DA803_01560: DNA polymerase III subunit gamma/tau [K02343; EC 2.7.7.7]
* DA803_01540: DNA polymerase III [K02341; EC 2.7.7.7]
* holA (DA803_01120): DNA polymerase III subunit delta [K02340; EC 2.7.7.7]
* dnaN (DA803_00015): DNA polymerase III subunit beta [K02338; EC 2.7.7.7]
* dnaB (DA803_01965): replicative DNA helicase [K02314; EC 5.6.2.3]
* dnaG (DA803_01165): DNA primase [K02316; EC 2.7.7.101]
* DA803_02195: single-stranded DNA-binding protein [K03111]
* DA803_01865: ribonuclease HIII [K03470; EC 3.1.26.4]
* DA803_01100: DNA ligase (NAD(+)) LigA [K01972; EC 6.5.1.2]
